D-glucarate degradation in Actinoplanes xinjiangensis

Class: Carbohydrate acid metabolism. Proteins placed by automatic annotation (unreviewed entries).

Sub-pathway: 2,5-dioxopentanoate from D-glucarate
Step 2 of 2: 5-dehydro-4-deoxyglucarate dehydratase (EC 4.2.1.41). Genes: BC793_105368 (A0A316G3P3)
  5-dehydro-4-deoxy-D-glucarate + H(+) = 2,5-dioxopentanoate + CO2 + H2O [RHEA:24608]
